Organism: Pseudoalteromonas peptidolytica F12-50-A1. Proteins placed by automatic annotation (unreviewed entries).

Sub-pathway: menaquinol from 1,4-dihydroxy-2-naphthoate
Step 2 of 2: demethylmenaquinone methyltransferase (EC 2.1.1.163); 2-methoxy-6-polyprenyl-1,4-benzoquinol methylase (EC 2.1.1.201). Genes: ubiE (PPEP_a2427, A0A8I0MT22)
  a 2-demethylmenaquinol + S-adenosyl-L-methionine = a menaquinol + S-adenosyl-L-homocysteine + H(+) [RHEA:42640]
  a 2-methoxy-6-(all-trans-polyprenyl)benzene-1,4-diol + S-adenosyl-L-methionine = a 5-methoxy-2-methyl-3-(all-trans-polyprenyl)benzene-1,4-diol + S-adenosyl-L-homocysteine + H(+) [RHEA:28286]

Pathway: menaquinone biosynthesis (quinol/quinone metabolism) in Pseudoalteromonas peptidolytica F12-50-A1.
